MapMan bin: External stimuli response > gravity > sensing and signalling
Species: Schrenkiella parvula
Database: MapMan bin assignment (PLAZA 5.0)
Identifier: 26.3.1
Parent bin: External stimuli response > gravity
Child terms with annotated genes: External stimuli response > gravity > sensing and signalling > ubiquitin protein ligase (SGR9) (1); External stimuli response > gravity > sensing and signalling > signalling protein factor (LAZY) (6); External stimuli response > gravity > sensing and signalling > regulatory protein factor (RLD) (2); External stimuli response > gravity > sensing and signalling > transcription factor (SHR) (1); External stimuli response > gravity > sensing and signalling > transcription factor (SCR) (1); External stimuli response > gravity > sensing and signalling > ubiquitin protein ligase (WAV3) (4); External stimuli response > gravity > sensing and signalling > signalling protein factor (ARG1) (4)

External stimuli response > gravity > sensing and signalling > ubiquitin protein ligase (SGR9) (1):
- Sp6g39830

External stimuli response > gravity > sensing and signalling > signalling protein factor (LAZY) (6):
- Sp2g16150
- Sp1g15540
- Sp6g29910
- SpUn0033_0010
- Sp5g27570
- Sp1g17030

External stimuli response > gravity > sensing and signalling > regulatory protein factor (RLD) (2):
- Sp5g25570
- Sp5g32070

External stimuli response > gravity > sensing and signalling > transcription factor (SHR) (1):
Sp7g35300

External stimuli response > gravity > sensing and signalling > transcription factor (SCR) (1):
Sp5g08180

External stimuli response > gravity > sensing and signalling > ubiquitin protein ligase (WAV3) (4):
- Sp2g28760
- Sp4g01700
- Sp6g10790
- Sp7g35530

External stimuli response > gravity > sensing and signalling > signalling protein factor (ARG1) (4):
Sp5g23415 Sp1g21450 Sp2g04620 Sp5g23420
